Organism: Chenopodium quinoa

Inferred computationally, by protein orthology, from the curated rice pathway; names of forms and residue numbers follow that pathway's proteins.

Steps in order:

Reaction 1: Branched-chain amino acid aminotransferase
Inputs: 2OG + L-Val
Outputs: KIV + L-Glu
Location: cytosol
Catalysed by: Homologues of aminotransferase domain containing protein (LOC_OS05G48450.1), branched-chain-amino-acid:2-oxoglutarate transaminase activity (EC 2.6.1.42)
Where:
  2OG = 2-oxoglutarate(2-)
  L-Val = L-valine zwitterion
  KIV = 3-methyl-2-oxobutanoate
  L-Glu = L-glutamate(1-)
  Homologues of aminotransferase domain containing protein (LOC_OS05G48450.1) = any of AUR62003158, LOC110686173
Follows, from another pathway: dihydroxy-acid dehydratase
Next: step 2

Reaction 2: 3-methyl-2-oxobutanoate hydroxymethyltransferase
Inputs: 5,10-methylene-THF + KIV + H2O
Outputs: 2-dehydropantoate + THF
Location: cytosol
Catalysed by: Homologues of 3-methyl-2-oxobutanoate hydroxymethyltransferase (LOC_OS01G12560.1), 3-methyl-2-oxobutanoate hydroxymethyltransferase activity (EC 2.1.2.11)
Where:
  5,10-methylene-THF = (6R)-5,10-methylenetetrahydrofolic acid
  2-dehydropantoate = 2-dehydropantoic acid
  THF = (6S)-5,6,7,8-tetrahydrofolate(2-)
  Homologues of 3-methyl-2-oxobutanoate hydroxymethyltransferase (LOC_OS01G12560.1) = any of LOC110714256, LOC110731588
Next: step 3

Reaction 3: 2-dehydropantoate 2-reductase
Inputs: 2-dehydropantoate + NADPH + H+
Outputs: L-pantoate + NADP+
Location: cytosol
Catalysed by: LOC110683250, 2-dehydropantoate 2-reductase activity (EC 1.1.1.169)
Where:
  L-pantoate = (R)-pantoate
Next: step 4

Reaction 4: Pantoate--beta-alanine ligase
Inputs: L-pantoate + b-Ala + ATP
Outputs: PanK + PPi + AMP
Location: cytosol
Catalysed by: Homologues of pantoate--beta-alanine ligase (LOC_OS03G63490.1), pantoate-beta-alanine ligase activity (EC 6.3.2.1)
Where:
  b-Ala = beta-alanine zwitterion
  PanK = (R)-pantothenate
  Homologues of pantoate--beta-alanine ligase (LOC_OS03G63490.1) = any of LOC110731875, AUR62008875
Leads on, in another pathway, to: Pantothenate kinase

Participating genes (7): AUR62003158, AUR62008875, LOC110683250, LOC110686173, LOC110714256, LOC110731588, LOC110731875

These steps make up the pathway: Pantothenate biosynthesis I
Plant Reactome R-CQI-1119496; GO: pantothenate biosynthetic process (GO:0015940)

Part of: Cofactor biosyntheses